Gut microbiome atlas model msp_0991: Glycerolipid metabolism
Organism: unclassified Bacteroidales (metagenomic species pangenome msp_0991)
8 reactions.
The model file names no subsystems; reactions are grouped by the subsystem or pathway that their identifiers have in BiGG, VMH, KEGG or MetaCyc, so a group may be only a fragment of its pathway.

- NADH + H+ + D-Glyceraldehyde -> NAD + Glycerol in the cytosol. Glycerol:NAD+ oxidoreductase (EC 1.1.1.1, 1.1.1.2, 1.1.1.21, 1.1.1.72), no gene assigned.
- ATP + Glycerol -> ADP + Glycerol-3-phosphate in the cytosol. ATP:glycerol 3-phosphotransferase (EC 2.7.1.30), no gene assigned.
- NADPH + H+ + D-Glyceraldehyde -> NADP + Glycerol in the cytosol. Glycerol:NADP+ oxidoreductase (EC 1.1.1.1, 1.1.1.2, 1.1.1.21, 1.1.1.72), no gene assigned.
- H2O + Glyceride -> Carboxylic acid + H+ + Glycerol in the cytosol. Glycerol-ester acylhydrolase (EC 3.1.1.23, 3.1.1.79), no gene assigned.
- H2O + NAD + D-Glyceraldehyde -> NADH + 2 H+ + Glycerate in the cytosol. D-Glyceraldehyde:NAD+ oxidoreductase (EC 1.2.1.3), no gene assigned.
- 1-Acyl-sn-glycerol 3-phosphate + Acyl-CoA -> CoA + 1,2-diacyl-sn-glycerol 3-phosphate in the cytosol. 1-acylglycerol-3-phosphate O-acyltransferase (EC 2.3.1.51), no gene assigned.
- Phosphatidylglycerol + Diglucosyl-diacylglycerol <-> 1,2-Diacyl-sn-glycerol + Glycerophosphoglycoglycerolipid in the cytosol. Phosphatidylglycerol:membrane-derived-oligosaccharide-D-glucose (EC 2.7.8.20), no gene assigned.
- ATP + 1,2-Diacyl-sn-glycerol -> ADP + 1,2-diacyl-sn-glycerol 3-phosphate in the cytosol. ATP:1,2-diacylglycerol 3-phosphotransferase (EC 2.7.1.107), no gene assigned.